Organism: Streptomyces vinaceus. Proteins placed by automatic annotation (unreviewed entries).

Sub-pathway: protein N(6)-(lipoyl)lysine from octanoyl-[acyl-carrier-protein]
Step 1 of 2: lipoyl(octanoyl) transferase (EC 2.3.1.181). Genes: lipB (CP980_23870, A0A5J6J956)
  octanoyl-[ACP] + L-lysyl-[protein] = N(6)-octanoyl-L-lysyl-[protein] + holo-[ACP] + H(+) [RHEA:17665]
Step 2 of 2: lipoyl synthase (EC 2.8.1.8). Genes: lipA (CP980_23875, A0A5J6JJJ9)
  [[Fe-S] cluster scaffold protein carrying a second [4Fe-4S](2+) cluster] + N(6)-octanoyl-L-lysyl-[protein] + 2 oxidized [2Fe-2S]-[ferredoxin] + 2 S-adenosyl-L-methionine + 4 H(+) = [[Fe-S] cluster scaffold protein] + N(6)-[(R)-dihydrolipoyl]-L-lysyl-[protein] + 4 Fe(3+) + 2 hydrogen sulfide + 2 5'-deoxyadenosine + 2 L-methionine + 2 reduced [2Fe-2S]-[ferredoxin] [RHEA:16585]

Pathway: protein lipoylation via endogenous pathway (protein modification) in Streptomyces vinaceus.
